Glycolysis in Borrelia turcica IST7

Class: Carbohydrate degradation. Proteins placed by automatic annotation (unreviewed entries).

Sub-pathway: D-glyceraldehyde 3-phosphate and glycerone phosphate from D-glucose
Step 2 of 4: glucose-6-phosphate isomerase (EC 5.3.1.9). Genes: pgi (DB313_03820, A0A386PMR8)
  alpha-D-glucose 6-phosphate = beta-D-fructose 6-phosphate [RHEA:11816]
Step 3 of 4: diphosphate--fructose-6-phosphate 1-phosphotransferase (EC 2.7.1.90). Genes: pfp (DB313_00110, A0A386PKT6)
  beta-D-fructose 6-phosphate + diphosphate = beta-D-fructose 1,6-bisphosphate + phosphate + H(+) [RHEA:13613]
Step 3 of 4: 6-phosphofructokinase (EC 2.7.1.11); diphosphate--fructose-6-phosphate 1-phosphotransferase (EC 2.7.1.90). Genes: pfkA (DB313_03805, A0A386PN90)
  beta-D-fructose 6-phosphate + ATP = beta-D-fructose 1,6-bisphosphate + ADP + H(+) [RHEA:16109]
  beta-D-fructose 6-phosphate + diphosphate = beta-D-fructose 1,6-bisphosphate + phosphate + H(+) [RHEA:13613]
Step 4 of 4: fructose-bisphosphate aldolase (EC 4.1.2.13). Genes: fbaA (DB313_02315, A0A386PMK6)
  beta-D-fructose 1,6-bisphosphate = D-glyceraldehyde 3-phosphate + dihydroxyacetone phosphate [RHEA:14729]

Sub-pathway: D-glyceraldehyde 3-phosphate from glycerone phosphate
Step 1 of 1: triose-phosphate isomerase (EC 5.3.1.1). Genes: tpiA (DB313_00280, A0A386PJB3)
  D-glyceraldehyde 3-phosphate = dihydroxyacetone phosphate [RHEA:18585]

Sub-pathway: pyruvate from D-glyceraldehyde 3-phosphate
Step 2 of 5: phosphoglycerate kinase (EC 2.7.2.3). Genes: pgk (DB313_00285, A0A386PKW9)
  (2R)-3-phosphoglycerate + ATP = (2R)-3-phospho-glyceroyl phosphate + ADP [RHEA:14801]
Step 3 of 5: phosphoglycerate mutase (2,3-diphosphoglycerate-dependent) (EC 5.4.2.11); phosphoglycerate mutase (2,3-diphosphoglycerate-independent) (EC 5.4.2.12). Genes: gpmA (DB313_03445, A0A386PNA6)
  (2R)-2-phosphoglycerate = (2R)-3-phosphoglycerate [RHEA:15901]
Step 4 of 5: phosphopyruvate hydratase (EC 4.2.1.11). Genes: eno (DB313_01730, A0A386PKF3)
  (2R)-2-phosphoglycerate = phosphoenolpyruvate + H2O [RHEA:10164]
Step 5 of 5: pyruvate kinase (EC 2.7.1.40). Genes: pyk (DB313_01785, A0A386PKG7)
  pyruvate + ATP = phosphoenolpyruvate + ADP + H(+) [RHEA:18157]
